One subsystem of AGORA2 Enterococcus faecalis ERR2221341, a genome-scale metabolic model of Enterococcus faecalis ERR2221341, version 2.01: 5 reactions and 5 genes.

1. Hydroxymethylglutaryl CoA synthase, EC 2.3.3.10
   CoA + H+ + Hydroxymethylglutaryl-CoA <=> Acetoacetyl-CoA + Acetyl-CoA + H2O  (cytosol)
   Genes: ERR2221341.contigs.RAST.CDS.2012

2. Mevalonate Kinase (ATP) Cytosol
   ATP + (R)-mevalonate => (R)-5-phosphonatomevalonate(3-) + ADP + H+  (cytosol)
   Genes: ERR2221341.contigs.RAST.CDS.247

3. Phosphomevalonate Kinase, Cytosol
   (R)-5-phosphonatomevalonate(3-) + ATP => (R)-5-Diphosphomevalonate + ADP  (cytosol)
   Genes: ERR2221341.contigs.RAST.CDS.249

4. Diphosphomevalonate Decarboxylase, Cytosol
   (R)-5-Diphosphomevalonate + ATP => ADP + CO2 + Isopentenyl diphosphate + phosphate  (cytosol)
   Genes: ERR2221341.contigs.RAST.CDS.248

5. Isopentenyl-Diphosphate D-Isomerase, EC 5.3.3.2
   Isopentenyl diphosphate <=> Dimethylallyl diphosphate  (cytosol)
   Genes: ERR2221341.contigs.RAST.CDS.250

Genes: ERR2221341.contigs.RAST.CDS.248, ERR2221341.contigs.RAST.CDS.2012, ERR2221341.contigs.RAST.CDS.250, ERR2221341.contigs.RAST.CDS.247, ERR2221341.contigs.RAST.CDS.249

Subsystem: Squalene and cholesterol synthesis